Organism: Setaria italica
Source: MapMan bin assignment (PLAZA 5.0)

Genes assigned to this bin (2):
- Seita.3G240100
- Seita.5G049400

MapMan bin: Protein homeostasis > ubiquitin-proteasome system > 26S proteasome > 19S regulatory particle > non-ATPase components > regulatory component RPN11
Identifier: 19.2.5.2.2.10
Parent bin: Protein homeostasis > ubiquitin-proteasome system > 26S proteasome > 19S regulatory particle > non-ATPase components
